Glutathione biosynthesis in Candidatus Ruthia magnifica str. Cm (Calyptogena magnifica)

Class: Sulfur metabolism. Proteins placed by automatic annotation (unreviewed entries).

Sub-pathway: glutathione from L-cysteine and L-glutamate
Step 1 of 2: glutamate--cysteine ligase (EC 6.3.2.2). Genes: gshA (Rmag_1015, A1AXR4)
  L-cysteine + L-glutamate + ATP = gamma-L-glutamyl-L-cysteine + ADP + phosphate + H(+) [RHEA:13285]
Step 2 of 2: glutathione synthase (EC 6.3.2.3). Genes: gshB (Rmag_0051, A1AV96)
  gamma-L-glutamyl-L-cysteine + glycine + ATP = glutathione + ADP + phosphate + H(+) [RHEA:13557]
